Organism: Larkinella terrae. Proteins placed by automatic annotation (unreviewed entries).

Sub-pathway: AMP from ADP
Step 1 of 1: adenylate kinase (EC 2.7.4.3). Genes: adk (GJJ30_04540, A0A7K0EFD8)
  AMP + ATP = 2 ADP [RHEA:12973]

Pathway: AMP biosynthesis via salvage pathway (purine metabolism) in Larkinella terrae.
